A KEGG organism pathway
Organism: Streptococcus ruminicola (Prokaryotes > Bacteria > Bacilli > Streptococcus)
Derived from the reference map by orthology, which does not show that the pathway is active here.

[Reaction sequence 1]
(1) L-Serine => O-Acetyl-L-serine. L-Serine + Acetyl-CoA <=> O-Acetyl-L-serine + CoA (R00586, EC 2.3.1.30). Catalysed by serine O-acetyltransferase: cysE (GPZ88_05820).
(2) O-Acetyl-L-serine + Hydrogen sulfide => L-Cysteine. O-Acetyl-L-serine + Hydrogen sulfide <=> L-Cysteine + Acetate (R00897, EC 2.5.1.47). Catalysed by cysteine synthase: cysK (GPZ88_06685).

[Further reactions]
* 3'-Phosphoadenylyl sulfate => Adenylyl sulfate. 3'-Phosphoadenylyl sulfate + H2O <=> Adenylyl sulfate + Orthophosphate (R00508, EC 3.1.3.7). Catalysed by bifunctional oligoribonuclease and PAP phosphatase NrnA: GPZ88_01310.
* O-Succinyl-L-homoserine + Hydrogen sulfide => Succinate + L-Homocysteine. O-Succinyl-L-homoserine + Hydrogen sulfide <=> L-Homocysteine + Succinate (R01288, EC 2.5.1.48). Catalysed by cystathionine gamma-synthase: GPZ88_02240.
* L-Homoserine => O-Succinyl-L-homoserine. Succinyl-CoA + L-Homoserine <=> CoA + O-Succinyl-L-homoserine (R01777, EC 2.3.1.46). Catalysed by homoserine O-succinyltransferase/O-acetyltransferase: GPZ88_07815.

This pathway is Sulfur metabolism - Streptococcus ruminicola.
KEGG pathway srum00920
Class: Metabolism > Energy metabolism

[Modules complete in this genome]
* Cysteine biosynthesis, serine => cysteine (M00021)
